# RNA processing > messenger ribonucleoparticle (mRNP) export > TREX/THO mRNP trafficking complex > UAP56-associated mRNA export factor (MOS11)

Organism: Oryza sativa ssp. japonica
Source: MapMan bin assignment (PLAZA 5.0)

Genes assigned to this bin (1):
- LOC4332457 (protein MODIFIER OF SNC1 11)

Identifier: 16.10.1.4
Parent bin: RNA processing > messenger ribonucleoparticle (mRNP) export > TREX/THO mRNP trafficking complex
